Haecon_GEMv03 (haecon-GEM): Arachidonic acid metabolism
Organism: Haemonchus contortus
64 reactions and 40 genes.

- arachidonate + H+ + NADPH + O2 -> 7-HETE + H2O + NADP+ in the cytosol. MAR00931 (EC 1.14.14.1), encoded by V3C99_008127 or V3C99_012815 or V3C99_013232 or V3C99_013894 or V3C99_015041 or V3C99_015153.
- arachidonate + H+ + NADPH + O2 -> 8-HETE + H2O + NADP+ in the cytosol. MAR00932 (EC 1.14.14.1), encoded by V3C99_008127 or V3C99_012815 or V3C99_013232 or V3C99_013894 or V3C99_015041 or V3C99_015153.
- arachidonate + H+ + NADPH + O2 -> 9-HETE + H2O + NADP+ in the cytosol. MAR00933 (EC 1.14.14.1), encoded by V3C99_008127 or V3C99_012815 or V3C99_013232 or V3C99_013894 or V3C99_015041 or V3C99_015153.
- arachidonate + H+ + NADPH + O2 -> 10-HETE + H2O + NADP+ in the cytosol. MAR00934 (EC 1.14.14.1, 1.14.15.3), encoded by V3C99_008127 or V3C99_012815 or V3C99_013232 or V3C99_013894 or V3C99_015041 or V3C99_015153.
- arachidonate + H+ + NADPH + O2 -> 11-HETE + H2O + NADP+ in the cytosol. MAR00935 (EC 1.14.14.1), encoded by V3C99_008127 or V3C99_012815 or V3C99_013232 or V3C99_013894 or V3C99_015041 or V3C99_015153.
- arachidonate + H+ + NADPH + O2 -> 13-HETE + H2O + NADP+ in the cytosol. MAR00936 (EC 1.14.14.1), encoded by V3C99_008127 or V3C99_012815 or V3C99_013232 or V3C99_013894 or V3C99_015041 or V3C99_015153.
- arachidonate + H+ + NADPH + O2 -> 16(R)-HETE + H2O + NADP+ in the cytosol. MAR00937 (EC 1.14.14.1), encoded by V3C99_008127 or V3C99_012815 or V3C99_013232 or V3C99_013894 or V3C99_015041 or V3C99_015153.
- arachidonate + H+ + NADPH + O2 -> 17-HETE + H2O + NADP+ in the cytosol. MAR00938 (EC 1.14.14.1), encoded by V3C99_008127 or V3C99_012815 or V3C99_013232 or V3C99_013894 or V3C99_015041 or V3C99_015153.
- arachidonate + H+ + NADPH + O2 -> 18-HETE + H2O + NADP+ in the cytosol. MAR00939 (EC 1.14.14.1), encoded by V3C99_008127 or V3C99_012815 or V3C99_013232 or V3C99_013894 or V3C99_015041 or V3C99_015153.
- arachidonate + H+ + NADPH + O2 -> 19(S)-HETE + H2O + NADP+ in the cytosol. MAR00940 (EC 1.14.14.1), encoded by V3C99_008127 or V3C99_012815 or V3C99_013232 or V3C99_013894 or V3C99_015041 or V3C99_015153.
- arachidonate + H+ + NADPH + O2 -> 5,6-EET + H2O + NADP+ in the cytosol. MAR00942 (EC 1.14.14.1), encoded by V3C99_008127 or V3C99_012815 or V3C99_013232 or V3C99_013894 or V3C99_015041 or V3C99_015153.
- arachidonate + FADH2 + O2 -> 5,6-EET + FAD + H2O in the cytosol. MAR00943 (EC 1.14.14.1), encoded by V3C99_008127 or V3C99_012815 or V3C99_013232 or V3C99_013894 or V3C99_015041 or V3C99_015153. PMID 8651708.
- arachidonate + FADH2 + O2 -> 5,6-EET + FAD + H2O in the endoplasmic reticulum. MAR00944 (EC 1.14.14.1), encoded by V3C99_008127 or V3C99_012815 or V3C99_013232 or V3C99_013894 or V3C99_015041 or V3C99_015153. PMID 8651708.
- arachidonate + H+ + NADPH + O2 -> 8,9-EET + H2O + NADP+ in the cytosol. MAR00946 (EC 1.14.14.1), encoded by V3C99_008127 or V3C99_012815 or V3C99_013232 or V3C99_013894 or V3C99_015041 or V3C99_015153.
- arachidonate + FADH2 + O2 -> 8,9-EET + FAD + H2O in the cytosol. MAR00947 (EC 1.14.14.1), encoded by V3C99_008127 or V3C99_012815 or V3C99_013232 or V3C99_013894 or V3C99_015041 or V3C99_015153. PMID 8651708.
- arachidonate + FADH2 + O2 -> 8,9-EET + FAD + H2O in the endoplasmic reticulum. MAR00948 (EC 1.14.14.1), encoded by V3C99_008127 or V3C99_012815 or V3C99_013232 or V3C99_013894 or V3C99_015041 or V3C99_015153. PMID 8651708.
- arachidonate + H+ + NADPH + O2 -> 11,12-EET + H2O + NADP+ in the cytosol. MAR00950 (EC 1.14.14.1), encoded by V3C99_008127 or V3C99_012815 or V3C99_013232 or V3C99_013894 or V3C99_015041 or V3C99_015153.
- 11,12-EET + ATP + CoA + 2 H2O + NAD+ + O2 -> 9,10-epoxy-(6Z,12Z)-octadecadienoic acid + acetyl-CoA + AMP + H2O2 + NADH + PPi in the cytosol. MAR01065 (EC 1.1.1.35, 1.3.3.6, 2.3.1.154, 2.3.1.16, 3.1.2.2, 4.2.1.17, 5.1.99.4, 6.2.1.-), encoded by V3C99_000507 or V3C99_002456 or V3C99_004001 or V3C99_004769 or V3C99_005832 or V3C99_007607 or V3C99_008969 or V3C99_009075 or V3C99_009717 or V3C99_013654 or V3C99_015552 or V3C99_017659 or V3C99_018939.
- 9,10-epoxy-(6Z,12Z)-octadecadienoic acid + ATP + CoA + 2 H2O + NAD+ + O2 -> 7,8-epoxy-(4Z,10Z)-hexadecadienoic acid + acetyl-CoA + AMP + 2 H+ + H2O2 + NADH + PPi in the cytosol. MAR01066 (EC 1.1.1.35, 1.3.3.6, 2.3.1.154, 2.3.1.16, 3.1.2.2, 4.2.1.17, 5.1.99.4, 6.2.1.-), encoded by V3C99_000507 or V3C99_002456 or V3C99_004001 or V3C99_004769 or V3C99_005832 or V3C99_007607 or V3C99_008969 or V3C99_009075 or V3C99_009717 or V3C99_013654 or V3C99_015552 or V3C99_017659 or V3C99_018939.
- 7,8-epoxy-(4Z,10Z)-hexadecadienoic acid + ATP + CoA + 2 H2O + NAD+ + O2 -> 5,6-epoxy-(8Z)-tetradecenoic acid + acetyl-CoA + AMP + H2O2 + NADH + PPi in the cytosol. MAR01067 (EC 1.1.1.35, 1.3.3.6, 2.3.1.154, 2.3.1.16, 3.1.2.2, 4.2.1.17, 5.1.99.4, 6.2.1.-), encoded by V3C99_000507 or V3C99_002456 or V3C99_004001 or V3C99_004769 or V3C99_005832 or V3C99_007607 or V3C99_008969 or V3C99_009075 or V3C99_009717 or V3C99_013654 or V3C99_015552 or V3C99_017659 or V3C99_018939.
- arachidonate + FADH2 + O2 -> 11,12-EET + FAD + H2O in the cytosol. MAR00951 (EC 1.14.14.1), encoded by V3C99_008127 or V3C99_012815 or V3C99_013232 or V3C99_013894 or V3C99_015041 or V3C99_015153. PMID 8651708.
- arachidonate + H+ + NADPH + O2 -> 14,15-EET + H2O + NADP+ in the cytosol. MAR00954 (EC 1.14.14.1), encoded by V3C99_008127 or V3C99_012815 or V3C99_013232 or V3C99_013894 or V3C99_015041 or V3C99_015153.
- 14,15-EET + ATP + CoA + 2 H2O + NAD+ + O2 -> 12,13-epoxy-(6Z,9Z)-octadecadienoic acid + acetyl-CoA + AMP + H2O2 + NADH + PPi in the cytosol. MAR01068 (EC 1.1.1.35, 1.3.3.6, 2.3.1.154, 2.3.1.16, 3.1.2.2, 4.2.1.17, 5.1.99.4, 6.2.1.-), encoded by V3C99_000507 or V3C99_002456 or V3C99_004001 or V3C99_004769 or V3C99_005832 or V3C99_007607 or V3C99_008969 or V3C99_009075 or V3C99_009717 or V3C99_013654 or V3C99_015552 or V3C99_017659 or V3C99_018939.
- 12,13-epoxy-(6Z,9Z)-octadecadienoic acid + ATP + CoA + 2 H2O + NAD+ + O2 -> 10,11-epoxy-(4Z,7Z)-hexadecadienoic acid + acetyl-CoA + AMP + 2 H+ + H2O2 + NADH + PPi in the cytosol. MAR01069 (EC 1.1.1.35, 1.3.3.6, 2.3.1.154, 2.3.1.16, 3.1.2.2, 4.2.1.17, 5.1.99.4, 6.2.1.-), encoded by V3C99_000507 or V3C99_002456 or V3C99_004001 or V3C99_004769 or V3C99_005832 or V3C99_007607 or V3C99_008969 or V3C99_009075 or V3C99_009717 or V3C99_013654 or V3C99_015552 or V3C99_017659 or V3C99_018939.
- 10,11-epoxy-(4Z,7Z)-hexadecadienoic acid + ATP + CoA + H+ + 2 H2O + NAD+ + O2 -> 8,9-epoxy-(5Z)-tetradecenoic acid + acetyl-CoA + AMP + H2O2 + NADH + PPi in the cytosol. MAR01070 (EC 1.1.1.35, 1.3.3.6, 2.3.1.154, 2.3.1.16, 3.1.2.2, 4.2.1.17, 5.1.99.4, 6.2.1.-), encoded by V3C99_000507 or V3C99_002456 or V3C99_004001 or V3C99_004769 or V3C99_005832 or V3C99_007607 or V3C99_008969 or V3C99_009075 or V3C99_009717 or V3C99_013654 or V3C99_015552 or V3C99_017659 or V3C99_018939.
- arachidonate + FADH2 + O2 -> 14,15-EET + FAD + H2O in the cytosol. MAR00955 (EC 1.14.14.1), encoded by V3C99_008127 or V3C99_012815 or V3C99_013232 or V3C99_013894 or V3C99_015041 or V3C99_015153. PMID 8651708.
- arachidonate + FADH2 + O2 -> 14,15-EET + FAD + H2O in the endoplasmic reticulum. MAR00956 (EC 1.14.14.1), encoded by V3C99_008127 or V3C99_012815 or V3C99_013232 or V3C99_013894 or V3C99_015041 or V3C99_015153. PMID 8651708.
- 5(S)-HPETE + 2 GSH -> 5(S)-HETE + GSSG + H2O in the mitochondria. Glutathione: 5-HPETE oxidoreductase (EC 1.11.1.9), encoded by V3C99_006421 or V3C99_007942.
- 5(S)-HETE + NADP+ <-> H+ + NADPH + 5-oxo-ETE in the mitochondria. Carbonyl Reductase (NADPH) (EC 1.1.1.184), encoded by V3C99_007878. PMID 1326548, 7929234.
- O2 + 2 5-oxo-ETE -> 2 5-oxo-12-HETE in the mitochondria. Arachidonate 12-Lipoxygenase (EC 1.13.11.31), no gene assigned. PMID 1326548, 7929234.
- leukotriene B4 + NADP+ <-> H+ + NADPH + 5-oxo-12-HETE in the mitochondria. Carbonyl Reductase (NADPH) (EC 1.1.1.184), encoded by V3C99_007878. PMID 1326548, 7929234.
- 5,12-DiHETE + NADP+ <-> 5-oxo-12-HETE + H+ + NADPH in the cytosol. MAR00980 (EC 1.1.1.184), encoded by V3C99_007878. PMID 7929234, 1326548.
- 5-oxo-12-HETE <-> 5-oxo-6-trans-LTB4 in the cytosol. MAR00979, no gene assigned. PMID 1326548, 7929234.
- 15(S)-HETE + NADP+ -> 15-oxoETE + H+ + NADPH in the cytosol. (15S)-15-Hydroxy-5,8,11-cis-13-trans-icosatetraenoate:NADP+ 15-oxidoreductase (EC 1.1.1.232), no gene assigned.
- 15(S)-HETE + NAD+ -> 15-oxoETE + H+ + NADH in the cytosol. (15S)-15-Hydroxy-5,8,11-cis-13-trans-icosatetraenoate:NAD+ 15-oxidoreductase (EC 1.1.1.232), no gene assigned.
- 11,12,15-THETA <-> 15H-11,12-EETA + H2O in the cytosol. MAR00992 (EC 1.14.14.1), encoded by V3C99_008127 or V3C99_012815 or V3C99_013232 or V3C99_013894 or V3C99_015041 or V3C99_015153.
- 15(S)-HPETE <-> 15H-11,12-EETA in the cytosol. MAR00991 (EC 1.14.14.1), encoded by V3C99_008127 or V3C99_012815 or V3C99_013232 or V3C99_013894 or V3C99_015041 or V3C99_015153.
- 11,14,15-THETA <-> 11h-14,15-EETA + H2O in the cytosol. MAR00994 (EC 1.14.14.1), encoded by V3C99_008127 or V3C99_012815 or V3C99_013232 or V3C99_013894 or V3C99_015041 or V3C99_015153.
- 11h-14,15-EETA <-> 15(S)-HPETE in the cytosol. MAR00993 (EC 1.14.14.1), encoded by V3C99_008127 or V3C99_012815 or V3C99_013232 or V3C99_013894 or V3C99_015041 or V3C99_015153.
- 15(S)-HETE + GSSG + H2O <-> 15(S)-HPETE + 2 GSH in the cytosol. Glutathione: 15-HPETE oxidoreductase (EC 1.11.1.9), encoded by V3C99_006421 or V3C99_007942.
- 5(S)-HPETE + 2 GSH -> 5(S)-HETE + GSSG + H2O in the cytosol. Glutathione: 5-HPETE oxidoreductase (EC 1.11.1.9), encoded by V3C99_006421 or V3C99_007942.
- 5(S)-HETE + NADP+ <-> 5-oxo-ETE + H+ + NADPH in the cytosol. MAR00973 (EC 1.1.1.184), encoded by V3C99_007878. PMID 1326548, 7929234.
- GSH + hepoxilin A3 <-> hepoxilin A3-c in the cytosol. MAR01050 (EC 2.5.1.18), encoded by V3C99_001285 or V3C99_002273 or V3C99_008196 or V3C99_010488 or V3C99_011365 or V3C99_011366 or V3C99_011368 or V3C99_011369 or V3C99_011370 or V3C99_011371 or V3C99_011372 or V3C99_018865. PMID 9755286.
- 12(S)-HETE + NADP+ -> 12-oxoETE + H+ + NADPH in the cytosol. MAR01040, no gene assigned.
- 12(S)-HPETE <-> hepoxilin B3 in the cytosol. 12-HPETE hydroxymutase (EC 5.4.4.-), no gene assigned.
- H2O + hepoxilin B3 <-> trioxilin B3 in the cytosol. Hepoxilin B3 hydrolase, no gene assigned.
- 12(S)-HPETE <-> hepoxilin A3 in the cytosol. 12-HPETE hydroxymutase (EC 1.11.1.9), encoded by V3C99_006421 or V3C99_007942. PMID 9837935, 3942774, 2377602, 10224163.
- 12(S)-HPETE <-> hepoxilin A3 in the extracellular. 12-HPETE hydroxymutase (EC 1.11.1.9), encoded by V3C99_006421 or V3C99_007942. PMID 9837935, 3942774, 2377602, 10224163.
- 12(S)-HPETE <-> hepoxilin A3 in the peroxisome. 12-HPETE hydroxymutase (EC 1.11.1.9), encoded by V3C99_006421 or V3C99_007942. PMID 9837935, 3942774, 2377602, 10224163.
- GSH + hepoxilin A3 <-> hepoxilin A3-c in the peroxisome. MAR01054 (EC 2.5.1.18), encoded by V3C99_001285 or V3C99_002273 or V3C99_008196 or V3C99_010488 or V3C99_011365 or V3C99_011366 or V3C99_011368 or V3C99_011369 or V3C99_011370 or V3C99_011371 or V3C99_011372 or V3C99_018865. PMID 9755286.
- 12(S)-HPETE <-> hepoxilin A3 in the endoplasmic reticulum. 12-HPETE hydroxymutase (EC 1.11.1.9), encoded by V3C99_006421 or V3C99_007942. PMID 9837935, 3942774, 2377602, 10224163.
- GSH + hepoxilin A3 <-> hepoxilin A3-c in the endoplasmic reticulum. MAR01053 (EC 2.5.1.18), encoded by V3C99_001285 or V3C99_002273 or V3C99_008196 or V3C99_010488 or V3C99_011365 or V3C99_011366 or V3C99_011368 or V3C99_011369 or V3C99_011370 or V3C99_011371 or V3C99_011372 or V3C99_018865. PMID 9755286.
- 12(S)-HETE + H+ + NADH <-> 12-hetre + NAD+ in the cytosol. MAR01074 (EC 1.3.1.-), encoded by V3C99_001435 or V3C99_013360.
- arachidonate + glycerol + 5 H+ -> 2 H2O + noladin-ether in the cytosol. MAR01079 (EC 3.5.1.99), encoded by V3C99_009992 or V3C99_009994.
- arachidonyl-CoA + H2O -> arachidonate + CoA + H+ in the peroxisome. MAR03015 (EC 3.1.2.2, 3.1.2.22), encoded by V3C99_003195 or V3C99_003238 or V3C99_017659. PMID 10092594, 6151837.
- arachidonate + FADH2 + O2 -> FAD + H2O + 11,12-EET in the endoplasmic reticulum. Unspecific Monooxygenase (EC 1.14.14.1), encoded by V3C99_008127 or V3C99_012815 or V3C99_013232 or V3C99_013894 or V3C99_015041 or V3C99_015153. PMID 8651708.
- NADP+ + 5(S)-HETE <-> H+ + NADPH + 5-oxo-ETE in the peroxisome. Carbonyl Reductase (NADPH) (EC 1.1.1.184), encoded by V3C99_007878. PMID 1326548, 7929234.
- O2 + 2 5-oxo-ETE -> 2 5-oxo-12-HETE in the peroxisome. Arachidonate 12-Lipoxygenase (EC 1.13.11.31), no gene assigned. PMID 1326548, 7929234.
- leukotriene B4 + NADP+ <-> H+ + NADPH + 5-oxo-12-HETE in the peroxisome. Carbonyl Reductase (NADPH) (EC 1.1.1.184), encoded by V3C99_007878. PMID 1326548, 7929234.
- H+ + leukotriene B4 + NADPH + O2 -> 5,12,20-TriHETE + H2O + NADP+ in the cytosol. Leukotriene-B4 20-Monooxygenase (EC 1.14.13.30), no gene assigned. PMID 10224163, 2377602, 9837935.
- 12(S)-HPETE <-> hepoxilin A3 in the mitochondria. Glutathione Peroxidase (EC 1.11.1.9), encoded by V3C99_006421. PMID 10224163, 2377602, 3942774, 9837935.
- GSH + hepoxilin A3 <-> hepoxilin A3-c in the mitochondria. Glutathione Transferase (EC 2.5.1.18), encoded by V3C99_018865. PMID 9755286.
- O2 + 2 5(S)-HETE -> 2 leukotriene B4 in the nucleus. Arachidonate 12-Lipoxygenase (EC 1.13.11.31), no gene assigned. PMID 1326548, 7929234.
- O2 + 2 5(S)-HETE -> 2 leukotriene B4 in the peroxisome. Arachidonate 12-Lipoxygenase (EC 1.13.11.31), no gene assigned. PMID 1326548, 7929234.

Genes: V3C99_008127, V3C99_012815, V3C99_013232, V3C99_013894, V3C99_015041, V3C99_015153, V3C99_006421, V3C99_007942, V3C99_007878, V3C99_001285, V3C99_002273, V3C99_008196, V3C99_010488, V3C99_011365, V3C99_011366, V3C99_011368, V3C99_011369, V3C99_011370, V3C99_011371, V3C99_011372, V3C99_018865, V3C99_000507, V3C99_002456, V3C99_004001, V3C99_004769, V3C99_005832, V3C99_007607, V3C99_008969, V3C99_009075, V3C99_009717, V3C99_013654, V3C99_015552, V3C99_017659, V3C99_018939, V3C99_001435, V3C99_013360, V3C99_009992, V3C99_009994, V3C99_003195, V3C99_003238